Organism: Colletotrichum fioriniae PJ7. Proteins placed by automatic annotation (unreviewed entries).

Other members. Genes: CFIO01_11900 (A0A010S1R1)

Pathway: protein lipoylation via exogenous pathway (protein modification) in Colletotrichum fioriniae PJ7.
